MapMan bin: Phytohormone action > abscisic acid > perception and signalling > perception modulator (SOAR)
Species: Sorghum bicolor
Database: MapMan bin assignment (PLAZA 5.0)
Identifier: 11.1.2.7
Parent bin: Phytohormone action > abscisic acid > perception and signalling

Genes assigned to this bin (1):
- LOC8065561 (pentatricopeptide repeat-containing protein At5g11310, mitochondrial)
